# RNA degradation - Yersinia mollaretii
KEGG pathway ymo03018
Organism: Yersinia mollaretii (Prokaryotes > Bacteria > Enterobacteria > Yersinia)
Derived from the reference map by orthology, which does not show that the pathway is active here.
Class: Genetic Information Processing > Folding, sorting and degradation

Genes:
  rppH (HRD69_00590): RNA pyrophosphohydrolase [K08311; EC 3.6.1.-]
  rne (HRD69_17380): ribonuclease E [K08300; EC 3.1.26.12]
  rhlB (HRD69_04355): ATP-dependent RNA helicase RhlB [K03732; EC 5.6.2.7]
  eno (HRD69_09500): phosphopyruvate hydratase [K01689; EC 4.2.1.11]
  pnp (HRD69_08065): polyribonucleotide nucleotidyltransferase [K00962; EC 2.7.7.8]
  rhlE (HRD69_12425): ATP-dependent RNA helicase RhlE [K11927; EC 5.6.2.7]
  rnr (HRD69_07790): ribonuclease R [K12573; EC 3.1.13.1]
  HRD69_08080: DEAD/DEAH family ATP-dependent RNA helicase [K05592; EC 5.6.2.7]
  recQ (HRD69_04155): ATP-dependent DNA helicase RecQ [K03654; EC 5.6.2.4]
  rho (HRD69_04345): transcription termination factor Rho [K03628]
  pfkA (HRD69_04870): 6-phosphofructokinase [K00850; EC 2.7.1.11]
  dnaK (HRD69_08790): molecular chaperone DnaK [K04043]
  groL (HRD69_07630): chaperonin GroEL [K04077; EC 5.6.1.7]
  hfq (HRD69_07755): RNA chaperone Hfq [K03666]
  ppk1 (HRD69_19515): polyphosphate kinase 1 [K00937; EC 2.7.4.1]
